Malonyl-CoA biosynthesis in Flavobacterium segetis

Class: Lipid metabolism. Proteins placed by automatic annotation (unreviewed entries).

Sub-pathway: malonyl-CoA from acetyl-CoA
Step 1 of 1: biotin carboxylase (EC 6.3.4.14). Genes: SAMN05444396_103114 (A0A1M5FX37)
  N(6)-biotinyl-L-lysyl-[protein] + hydrogencarbonate + ATP = N(6)-carboxybiotinyl-L-lysyl-[protein] + ADP + phosphate + H(+) [RHEA:13501]
Step 1 of 1: acetyl-CoA carboxytransferase (EC 2.1.3.15). Genes: accA (SAMN05444396_101297, A0A1M5ECA0), accD (SAMN05444396_102163, A0A1M5F7A4)
  N(6)-carboxybiotinyl-L-lysyl-[protein] + acetyl-CoA = N(6)-biotinyl-L-lysyl-[protein] + malonyl-CoA [RHEA:54728]

Not placed at a step:
Other members. Genes: SAMN05444396_101226 (A0A1M5E8T3)
